# Protein modification > phosphorylation > CAMK protein kinase superfamily > protein kinase (CCaMK)

Organism: Oryza alta
Source: MapMan bin assignment (PLAZA 5.0)

Genes assigned to this bin (2):
- GWHGAZTO084395
- GWHGAZTO035486

Identifier: 18.4.5.8
Parent bin: Protein modification > phosphorylation > CAMK protein kinase superfamily
